Pentose phosphate pathway in Lepidothrix coronata

Class: Carbohydrate degradation. Proteins placed by automatic annotation (unreviewed entries).

Sub-pathway: D-glyceraldehyde 3-phosphate and beta-D-fructose 6-phosphate from D-ribose 5-phosphate and D-xylulose 5-phosphate (non-oxidative stage)
Step 2 of 3: transaldolase (EC 2.2.1.2). Genes: TALDO1 (A0A6J0J3I2)
  D-sedoheptulose 7-phosphate + D-glyceraldehyde 3-phosphate = D-erythrose 4-phosphate + beta-D-fructose 6-phosphate [RHEA:17053]

Sub-pathway: D-ribulose 5-phosphate from D-glucose 6-phosphate (oxidative stage)
Step 2 of 3: 6-phosphogluconolactonase (EC 3.1.1.31). Genes: PGLS (A0A6J0J7B7)
  6-phospho-D-glucono-1,5-lactone + H2O = 6-phospho-D-gluconate + H(+) [RHEA:12556]
Step 2 of 3: 6-phosphogluconolactonase (EC 3.1.1.31); glucose-6-phosphate dehydrogenase (NADP(+)) (EC 1.1.1.49); glucose-6-phosphate dehydrogenase [NAD(P)(+)] (EC 1.1.1.363); glucose 1-dehydrogenase [NAD(P)(+)] (EC 1.1.1.47). Genes: H6PD (A0A6J0I623)
  6-phospho-D-glucono-1,5-lactone + H2O = 6-phospho-D-gluconate + H(+) [RHEA:12556]
  D-glucose 6-phosphate + NADP(+) = 6-phospho-D-glucono-1,5-lactone + NADPH + H(+) [RHEA:15841]
  D-glucose 6-phosphate + NAD(+) = 6-phospho-D-glucono-1,5-lactone + NADH + H(+) [RHEA:38215]
  D-glucose + NADP(+) = D-glucono-1,5-lactone + NADPH + H(+) [RHEA:14405]
  2-deoxy-D-glucose 6-phosphate + NAD(+) = 2-deoxy-6-phospho-D-glucono-1,5-lactone + NADH + H(+) [RHEA:62064]
  2-deoxy-D-glucose 6-phosphate + NADP(+) = 2-deoxy-6-phospho-D-glucono-1,5-lactone + NADPH + H(+) [RHEA:62068]
  D-glucosamine 6-phosphate + NADP(+) = 2-amino-2-deoxy-6-phospho-D-glucono-1,5-lactone + NADPH + 2 H(+) [RHEA:62088]
  D-glucose + NAD(+) = D-glucono-1,5-lactone + NADH + H(+) [RHEA:14293]
  D-glucose 6-sulfate + NADP(+) = 6-sulfo-D-glucono-1,5-lactone + NADPH + H(+) [RHEA:62080]
  D-galactose 6-phosphate + NADP(+) = 6-phospho-D-galactono-1,5-lactone + NADPH + H(+) [RHEA:62072]
  D-galactose 6-phosphate + NAD(+) = 6-phospho-D-galactono-1,5-lactone + NADH + H(+) [RHEA:62076]
Step 3 of 3: phosphogluconate dehydrogenase (NADP(+)-dependent, decarboxylating) (EC 1.1.1.44). Genes: PGD (A0A6J0I3P7)
  6-phospho-D-gluconate + NADP(+) = D-ribulose 5-phosphate + CO2 + NADPH [RHEA:10116]

Not placed at a step:
Other members. Genes: RPIA (A0A6J0IVR2)
